AMER3: predicted functional interactions
Reactome functional interaction network. Organism: Homo sapiens.

AMER3 has a predicted functional interaction (classifier score) with AMER1 (0.91).